A KEGG organism pathway
Organism: Dermabacter hominis (Prokaryotes > Bacteria > Actinomycetota > Dermabacter)
Derived from the reference map by orthology, which does not show that the pathway is active here.

[Reaction sequence 1]
1. Pyruvate => (S)-2-Acetolactate. (S)-2-Acetolactate + CO2 <=> 2 Pyruvate (R00226, EC 2.2.1.6). Catalysed by acetolactate synthase I/II/III large subunit: CYJ49_009920; acetolactate synthase I/III small subunit: ilvN (CYJ49_009925).
2. (S)-2-Acetolactate <=> 3-Hydroxy-3-methyl-2-oxobutanoic acid (R05071, EC 1.1.1.86). Catalysed by ketol-acid reductoisomerase: ilvC (CYJ49_009930).
3. 3-Hydroxy-3-methyl-2-oxobutanoic acid <=> (R)-2,3-Dihydroxy-3-methylbutanoate. (R)-2,3-Dihydroxy-3-methylbutanoate + NADP+ <=> 3-Hydroxy-3-methyl-2-oxobutanoic acid + NADPH + H+ (R04440, EC 1.1.1.86). Catalysed by ketol-acid reductoisomerase: ilvC.
  Alternative to steps 2-3: (S)-2-Acetolactate => (R)-2,3-Dihydroxy-3-methylbutanoate. (R)-2,3-Dihydroxy-3-methylbutanoate + NADP+ <=> (S)-2-Acetolactate + NADPH + H+ (R04439, EC 1.1.1.86). Catalysed by ketol-acid reductoisomerase: ilvC.
4. (R)-2,3-Dihydroxy-3-methylbutanoate => 3-Methyl-2-oxobutanoic acid. (R)-2,3-Dihydroxy-3-methylbutanoate <=> 3-Methyl-2-oxobutanoic acid + H2O (R04441, EC 4.2.1.9). Catalysed by dihydroxy-acid dehydratase: ilvD (CYJ49_009915).
5. 3-Methyl-2-oxobutanoic acid => L-Valine. L-Valine + 2-Oxoglutarate <=> 3-Methyl-2-oxobutanoic acid + L-Glutamate (R01214, EC 2.6.1.42). Catalysed by branched-chain amino acid aminotransferase: CYJ49_009940.
6. New starting compound: 2-Oxobutanoate => (S)-2-Aceto-2-hydroxybutanoate. Pyruvate + 2-Oxobutanoate <=> (S)-2-Aceto-2-hydroxybutanoate + CO2 (R08648, EC 2.2.1.6). Catalysed by acetolactate synthase I/II/III large subunit: CYJ49_009920; acetolactate synthase I/III small subunit: ilvN.
7. (S)-2-Aceto-2-hydroxybutanoate <=> (R)-3-Hydroxy-3-methyl-2-oxopentanoate (R05069, EC 1.1.1.86). Catalysed by ketol-acid reductoisomerase: ilvC.
8. (R)-3-Hydroxy-3-methyl-2-oxopentanoate <=> (R)-2,3-Dihydroxy-3-methylpentanoate. (R)-2,3-Dihydroxy-3-methylpentanoate + NADP+ <=> (R)-3-Hydroxy-3-methyl-2-oxopentanoate + NADPH + H+ (R05068, EC 1.1.1.86). Catalysed by ketol-acid reductoisomerase: ilvC.
9. (R)-2,3-Dihydroxy-3-methylpentanoate => (S)-3-Methyl-2-oxopentanoic acid. (R)-2,3-Dihydroxy-3-methylpentanoate <=> (S)-3-Methyl-2-oxopentanoic acid + H2O (R05070, EC 4.2.1.9). Catalysed by dihydroxy-acid dehydratase: ilvD.
10. (S)-3-Methyl-2-oxopentanoic acid => L-Isoleucine. L-Isoleucine + 2-Oxoglutarate <=> (S)-3-Methyl-2-oxopentanoic acid + L-Glutamate (R02199, EC 2.6.1.42). Catalysed by branched-chain amino acid aminotransferase: CYJ49_009940.

[Reaction sequence 2]
1. 3-Methyl-2-oxobutanoic acid + Acetyl-CoA => alpha-Isopropylmalate. alpha-Isopropylmalate + CoA <=> Acetyl-CoA + 3-Methyl-2-oxobutanoic acid + H2O (R01213, EC 2.3.3.13). Catalysed by 2-isopropylmalate synthase: leuA (CYJ49_001115), cimA (CYJ49_009945).
2. alpha-Isopropylmalate <=> (2R,3S)-3-Isopropylmalate. alpha-Isopropylmalate <=> 2-Isopropylmaleate + H2O (R03968, EC 4.2.1.33). Catalysed by 3-isopropylmalate/(R)-2-methylmalate dehydratase large subunit: leuC (CYJ49_010045); 3-isopropylmalate/(R)-2-methylmalate dehydratase small subunit: leuD (CYJ49_010050). Then: (2R,3S)-3-Isopropylmalate <=> 2-Isopropylmaleate + H2O (R04001, EC 4.2.1.33). Catalysed by 3-isopropylmalate/(R)-2-methylmalate dehydratase large subunit: leuC; 3-isopropylmalate/(R)-2-methylmalate dehydratase small subunit: leuD.
3. (2R,3S)-3-Isopropylmalate => 4-Methyl-2-oxopentanoate. (2R,3S)-3-Isopropylmalate + NAD+ <=> (2S)-2-Isopropyl-3-oxosuccinate + NADH + H+ (R04426, EC 1.1.1.85). Catalysed by 3-isopropylmalate dehydrogenase: CYJ49_009935. Then: 4-Methyl-2-oxopentanoate + CO2 <=> (2S)-2-Isopropyl-3-oxosuccinate (R01652). Non-enzymatic.

[Reaction sequence 3 (genes listed for only part of it)]
1. Pyruvate => (R)-2-Methylmalate. Reaction R07399. No gene is listed for this step.
2. (R)-2-Methylmalate => 2-Methylmaleate. (R)-2-Methylmalate <=> 2-Methylmaleate + H2O (R03896, EC 4.2.1.35). Catalysed by 3-isopropylmalate/(R)-2-methylmalate dehydratase large subunit: leuC; 3-isopropylmalate/(R)-2-methylmalate dehydratase small subunit: leuD.
3. 2-Methylmaleate => D-erythro-3-Methylmalate. 2-Methylmaleate + H2O <=> D-erythro-3-Methylmalate (R03898, EC 4.2.1.35). Catalysed by 3-isopropylmalate/(R)-2-methylmalate dehydratase large subunit: leuC; 3-isopropylmalate/(R)-2-methylmalate dehydratase small subunit: leuD.
4. D-erythro-3-Methylmalate => 2-Oxobutanoate. 2-Oxobutanoate + CO2 + NADH + H+ <=> D-erythro-3-Methylmalate + NAD+ (R00994, EC 1.1.1.85). Catalysed by 3-isopropylmalate dehydrogenase: CYJ49_009935.

[Further reactions]
  3-Methyl-2-oxobutanoic acid <=> L-Valine. L-Valine + Pyruvate <=> 3-Methyl-2-oxobutanoic acid + L-Alanine (R01215, EC 2.6.1.66). Catalysed by alanine-synthesizing transaminase: CYJ49_004470.
  L-Leucine <=> 4-Methyl-2-oxopentanoate. L-Leucine + 2-Oxoglutarate <=> 4-Methyl-2-oxopentanoate + L-Glutamate (R01090, EC 2.6.1.42). Catalysed by branched-chain amino acid aminotransferase: CYJ49_009940.

Name of this pathway: Valine, leucine and isoleucine biosynthesis - Dermabacter hominis
KEGG pathway dhm00290
Class: Metabolism > Amino acid metabolism

[Modules complete in this genome]
  Valine/isoleucine biosynthesis, pyruvate => valine / 2-oxobutanoate => isoleucine (M00019)
  Leucine biosynthesis, 2-oxoisovalerate => 2-oxoisocaproate (M00432)
